A KEGG organism pathway
Organism: Tenacibaculum retecalamus (Prokaryotes > Bacteria > Bacteroidota > Tenacibaculum)
The steps and any description are KEGG's general ones. This genome's genes are matched to them by orthology.
Only part of this genome's gene assignments is listed here.

Reaction sequence 1:
Step 1: L-Ornithine <=> L-Glutamate 5-semialdehyde. L-Ornithine + 2-Oxoglutarate <=> L-Glutamate 5-semialdehyde + L-Glutamate (R00667, EC 2.6.1.13). Catalysed by ornithine--oxo-acid transaminase: rocD (PG912_05870).
Step 2: L-Glutamate 5-semialdehyde <=> (S)-1-Pyrroline-5-carboxylate. L-Glutamate 5-semialdehyde <=> (S)-1-Pyrroline-5-carboxylate + H2O (R03314). Non-enzymatic.
Step 3: (S)-1-Pyrroline-5-carboxylate <=> L-Proline. L-Proline + NAD+ <=> (S)-1-Pyrroline-5-carboxylate + NADH + H+ (R01248, EC 1.5.1.2). Catalysed by pyrroline-5-carboxylate reductase: proC (PG912_05630). Alternatively: L-Proline + NADP+ <=> (S)-1-Pyrroline-5-carboxylate + NADPH + H+ (R01251, EC 1.5.1.2). Catalysed by pyrroline-5-carboxylate reductase: proC.
Step 4: L-Proline => (S)-1-Pyrroline-5-carboxylate. L-Proline + Quinone <=> (S)-1-Pyrroline-5-carboxylate + Hydroquinone (R01253, EC 1.5.5.2). Catalysed by proline dehydrogenase: PG912_08015.

Reaction sequence 2 (genes listed for only part of it):
Step 1: L-Arginine => Agmatine. L-Arginine <=> Agmatine + CO2 (R00566, EC 4.1.1.19). Catalysed by arginine decarboxylase: PG912_06280.
Step 2: Agmatine => Putrescine. Agmatine + H2O <=> Putrescine + Urea (R01157, EC 3.5.3.11). Catalysed by agmatinase: speB (PG912_06285).
Step 3: New starting compound: S-Adenosyl-L-methionine => S-Adenosylmethioninamine. Reaction R00178.
Step 4: S-Adenosylmethioninamine + Putrescine => Spermidine. Reaction R01920.

Further reactions:
  N4-Acetylaminobutanal => 4-Acetamidobutanoate. N4-Acetylaminobutanal + NAD+ + H2O <=> 4-Acetamidobutanoate + NADH + H+ (R05050, EC 1.2.1.3). Catalysed by aldehyde dehydrogenase (NAD+): PG912_11585.
  L-Glutamate 5-semialdehyde => L-Glutamate. L-Glutamate 5-semialdehyde + NADP+ + H2O <=> L-Glutamate + NADPH + H+ (R13148, EC 1.2.1.88). Catalysed by 1-pyrroline-5-carboxylate dehydrogenase: pruA (PG912_12295).
  L-Arginine => L-Ornithine. L-Arginine + H2O <=> L-Ornithine + Urea (R00551, EC 3.5.3.1). Catalysed by arginase: PG912_03880.
  4-Aminobutyraldehyde => 4-Aminobutanoate. 4-Aminobutyraldehyde + NADP+ + H2O <=> 4-Aminobutanoate + NADPH + H+ (R01986, EC 1.2.1.3). Catalysed by aldehyde dehydrogenase (NAD+): PG912_11585.
  4-Aminobutyraldehyde => 4-Aminobutanoate. 4-Aminobutyraldehyde + NAD+ + H2O <=> 4-Aminobutanoate + NADH + H+ (R02549, EC 1.2.1.3). Catalysed by aldehyde dehydrogenase (NAD+): PG912_11585.
  Putrescine => N-Acetylputrescine. Acetyl-CoA + Putrescine <=> CoA + N-Acetylputrescine (R01154, EC 2.3.1.57). Catalysed by diamine N-acetyltransferase: PG912_09145.
  N1-(3-Aminopropyl)agmatine => Urea + Spermidine. N1-(3-Aminopropyl)agmatine + H2O <=> Spermidine + Urea (R10347, EC 3.5.3.24). Catalysed by N1-aminopropylagmatine ureohydrolase: speB.
  L-Glutamate 5-semialdehyde => L-Glutamate. L-Glutamate 5-semialdehyde + NAD+ + H2O <=> L-Glutamate + NADH + H+ (R00245, EC 1.2.1.88). Catalysed by 1-pyrroline-5-carboxylate dehydrogenase: pruA.
  (S)-1-Pyrroline-5-carboxylate => L-Glutamate. (S)-1-Pyrroline-5-carboxylate + NAD+ + 2 H2O <=> L-Glutamate + NADH + H+ (R00707, EC 1.2.1.88). Catalysed by 1-pyrroline-5-carboxylate dehydrogenase: pruA.
  L-1-Pyrroline-3-hydroxy-5-carboxylate => Hydroxyproline. Hydroxyproline + NAD+ <=> L-1-Pyrroline-3-hydroxy-5-carboxylate + NADH + H+ (R03291, EC 1.5.1.2). Catalysed by pyrroline-5-carboxylate reductase: proC.
  L-1-Pyrroline-3-hydroxy-5-carboxylate => Hydroxyproline. Hydroxyproline + NADP+ <=> L-1-Pyrroline-3-hydroxy-5-carboxylate + NADPH + H+ (R03293, EC 1.5.1.2). Catalysed by pyrroline-5-carboxylate reductase: proC.
  L-4-Hydroxyglutamate semialdehyde => L-erythro-4-Hydroxyglutamate. L-erythro-4-Hydroxyglutamate + NADH + H+ <=> L-4-Hydroxyglutamate semialdehyde + NAD+ + H2O (R05051, EC 1.2.1.88). Catalysed by 1-pyrroline-5-carboxylate dehydrogenase: pruA.
  L-erythro-4-Hydroxyglutamate => (4R)-4-Hydroxy-2-oxoglutarate. L-erythro-4-Hydroxyglutamate + 2-Oxoglutarate <=> (4R)-4-Hydroxy-2-oxoglutarate + L-Glutamate (R05052, EC 2.6.1.1). Catalysed by aspartate aminotransferase: PG912_01310, PG912_07700.
  L-1-Pyrroline-3-hydroxy-5-carboxylate => L-erythro-4-Hydroxyglutamate. L-1-Pyrroline-3-hydroxy-5-carboxylate + NAD+ + 2 H2O <=> L-erythro-4-Hydroxyglutamate + NADH + H+ (R04444, EC 1.2.1.88). Catalysed by 1-pyrroline-5-carboxylate dehydrogenase: pruA.
  L-1-Pyrroline-3-hydroxy-5-carboxylate => L-erythro-4-Hydroxyglutamate. L-1-Pyrroline-3-hydroxy-5-carboxylate + NADP+ + 2 H2O <=> L-erythro-4-Hydroxyglutamate + NADPH + H+ (R04445, EC 1.2.1.88). Catalysed by 1-pyrroline-5-carboxylate dehydrogenase: pruA.
  Peptide => L-Proline. Peptide + H2O <=> L-Proline + Peptide (R00135, EC 3.4.11.5). Catalysed by proline iminopeptidase: PG912_07595.

Name of this pathway: Arginine and proline metabolism - Tenacibaculum retecalamus
KEGG pathway trt00330
Class: Metabolism > Amino acid metabolism

Modules complete in this genome:
  Proline degradation, proline => glutamate (M00970)
  Proline metabolism (M00972)
